Organism: Oryza sativa ssp. japonica
Source: MapMan bin assignment (PLAZA 5.0)

Genes assigned to this bin (2):
- LOC4327594 (uncharacterized LOC4327594)
- LOC4332692 (probable ADP-ribosylation factor GTPase-activating protein AGD14)

MapMan bin: Vesicle trafficking > post-Golgi trafficking > coat protein recruiting > ARF-GTPase activation > class IV ARF-GAP protein
Identifier: 22.3.2.3.4
Parent bin: Vesicle trafficking > post-Golgi trafficking > coat protein recruiting > ARF-GTPase activation
